Lipoate biosynthesis in Shigella flexneri 2a 301

Genome GCF_000006925.2 (Gammaproteobacteria); 2 of 3 orthologous groups present.

- LipA, Lipoate synthase (COG0320; EC 2.8.1.8): SF0653 (NP_706582.1, 321 aa)
  [[Fe-S] cluster scaffold protein carrying a second [4Fe-4S](2+) cluster] + N(6)-octanoyl-L-lysyl-[protein] + 2 oxidized [2Fe-2S]-[ferredoxin] + 2 S-adenosyl-L-methionine + 4 H(+) = [[Fe-S] cluster scaffold protein] + N(6)-[(R)-dihydrolipoyl]-L-lysyl-[protein] + 4 Fe(3+) + 2 hydrogen sulfide + 2 5'-deoxyadenosine + 2 L-methionine + 2 reduced [2Fe-2S]-[ferredoxin]
- LipB, Lipoate-protein ligase B (COG0321; EC 2.3.1.181): SF0651 (NP_706580.4, 191 aa)
  octanoyl-[ACP] + L-lysyl-[protein] = N(6)-octanoyl-L-lysyl-[protein] + holo-[ACP] + H(+)
Not found in this genome: LplA (COG0095)
